Organism: Tenebrio molitor. Proteins placed by automatic annotation (unreviewed entries).

Member: ribonucleoside-diphosphate reductase (EC 1.17.4.1). Genes: GEV33_002897 (A0A8J6LEH7)
  a 2'-deoxyribonucleoside 5'-diphosphate + [thioredoxin]-disulfide + H2O = a ribonucleoside 5'-diphosphate + [thioredoxin]-dithiol [RHEA:23252]

Pathway: DNA replication (genetic information processing) in Tenebrio molitor.
